(R)-pantothenate biosynthesis in Rhodoferax antarcticus ANT.BR

Class: Cofactor biosynthesis. Proteins placed by automatic annotation (unreviewed entries).

Sub-pathway: (R)-pantoate from 3-methyl-2-oxobutanoate
Step 1 of 2: 3-methyl-2-oxobutanoate hydroxymethyltransferase (EC 2.1.2.11). Genes: panB (BLL52_4029, A0A1Q8Y9M7)
  (6R)-5,10-methylene-5,6,7,8-tetrahydrofolate + 3-methyl-2-oxobutanoate + H2O = 2-dehydropantoate + (6S)-5,6,7,8-tetrahydrofolate [RHEA:11824]

Sub-pathway: (R)-pantothenate from (R)-pantoate and beta-alanine
Step 1 of 1: pantoate--beta-alanine ligase (AMP-forming) (EC 6.3.2.1). Genes: panC (BLL52_4030, A0A1Q8Y9R2)
  (R)-pantoate + beta-alanine + ATP = (R)-pantothenate + AMP + diphosphate + H(+) [RHEA:10912]
